Pathway: Phosphotransferase system (PTS) - Leptotrichia hongkongensis
KEGG pathway lhg02060
Organism: Leptotrichia hongkongensis (Prokaryotes > Bacteria > Fusobacteriota > Leptotrichia)
The steps and any description are KEGG's general ones. This genome's genes are matched to them by orthology.
Only part of this genome's gene assignments is listed here.
Class: Environmental Information Processing > Membrane transport

## Interactions and regulation (reference wiring, genes placed by orthology)
* Key: -> activation, -| inhibition, => induced expression, =| repressed expression, --- binding, -+- dissociation, ..> indirect effect, -/- lost interaction, ... state change.
* JMUB5056_0806 [ptsI] -> JMUB5056_0229 [ptsH]/JMUB5056_0275 [ptsH] (phosphorylation)
* JMUB5056_0229 [ptsH]/JMUB5056_0275 [ptsH] -> JMUB5056_0917 [crr]; JMUB5056_0702 [nagE]; JMUB5056_1303 [scrA]/JMUB5056_2027 [scrA]; JMUB5056_1301 [lacE]; the complex of JMUB5056_0760 [celB]/JMUB5056_1300 [celB] + JMUB5056_0759 [celA]/JMUB5056_0855 [celA]/JMUB5056_1299 [celA] + JMUB5056_0857 [celC]; the complex of JMUB5056_1836 [manZ] + JMUB5056_1837 [manY] + JMUB5056_1838 [manX]; JMUB5056_0573 [gatC]; the complex of JMUB5056_1981 [ulaA] + JMUB5056_1979 [ulaC] + JMUB5056_1980 [ulaB]; JMUB5056_1514 [ptsG] (phosphorylation)
* JMUB5056_0917 [crr] is linked to D-Glucose 6-phosphate (relation type not given)
* The complex of JMUB5056_1836 [manZ] + JMUB5056_1837 [manY] + JMUB5056_1838 [manX] is linked to D-Mannose 6-phosphate (relation type not given)
* JMUB5056_1514 [ptsG] is linked to D-Glucose 6-phosphate (relation type not given)
* JMUB5056_0702 [nagE] is linked to N-Acetyl-D-glucosamine 6-phosphate (relation type not given)
* JMUB5056_0917 [crr] is linked to Maltose 6'-phosphate/D-Glucose 6-phosphate (relation type not given)
* JMUB5056_1303 [scrA]/JMUB5056_2027 [scrA] is linked to Sucrose 6-phosphate (relation type not given)
* JMUB5056_0917 [crr] is linked to Arbutin 6-phosphate/Salicin 6-phosphate/6-Phospho-beta-D-glucosyl-(1,4)-D-glucose (relation type not given)
* JMUB5056_0917 [crr] is linked to N-Acetylmuramic acid 6-phosphate (relation type not given)
* JMUB5056_0917 [crr] is linked to alpha,alpha'-Trehalose 6-phosphate (relation type not given)
* JMUB5056_0573 [gatC] is linked to Galactitol 1-phosphate (relation type not given)
* JMUB5056_1301 [lacE] is linked to Lactose 6'-phosphate (relation type not given)
* The complex of JMUB5056_1981 [ulaA] + JMUB5056_1979 [ulaC] + JMUB5056_1980 [ulaB] is linked to L-Ascorbate 6-phosphate (relation type not given)
* The complex of JMUB5056_0760 [celB]/JMUB5056_1300 [celB] + JMUB5056_0759 [celA]/JMUB5056_0855 [celA]/JMUB5056_1299 [celA] + JMUB5056_0857 [celC] is linked to N,N'-Diacetylchitobiose 6'-phosphate/6-Phospho-beta-D-glucosyl-(1,4)-D-glucose (relation type not given)
* JMUB5056_0229 [ptsH]/JMUB5056_0275 [ptsH] -> JMUB5056_0563 [fruA] (phosphorylation)
* D-Glucose is linked to JMUB5056_0917 [crr] (relation type not given)
* D-Mannose is linked to the complex of JMUB5056_1836 [manZ] + JMUB5056_1837 [manY] + JMUB5056_1838 [manX] (relation type not given)
* JMUB5056_0566 [fruK] is linked to beta-D-Fructose 1,6-bisphosphate (relation type not given)
* N-Acetyl-D-glucosamine is linked to JMUB5056_0702 [nagE] (relation type not given)
* Maltose/D-Glucose is linked to JMUB5056_0917 [crr] (relation type not given)
* D-Glucose/D-Glucoside is linked to JMUB5056_1514 [ptsG] (relation type not given)
* Sucrose is linked to JMUB5056_1303 [scrA]/JMUB5056_2027 [scrA] (relation type not given)
* Arbutin/Salicin/Cellobiose is linked to JMUB5056_0917 [crr] (relation type not given)
* Nitrogen is linked to JMUB5056_1383 [ptsN] (relation type not given)
* alpha,alpha-Trehalose is linked to JMUB5056_0917 [crr] (relation type not given)
* N-Acetylmuramate is linked to JMUB5056_0917 [crr] (relation type not given)
* Galactitol is linked to JMUB5056_0573 [gatC] (relation type not given)
* Lactose is linked to JMUB5056_1301 [lacE] (relation type not given)
* Ascorbate is linked to the complex of JMUB5056_1981 [ulaA] + JMUB5056_1979 [ulaC] + JMUB5056_1980 [ulaB] (relation type not given)
* Cellobiose/Chitobiose is linked to the complex of JMUB5056_0760 [celB]/JMUB5056_1300 [celB] + JMUB5056_0759 [celA]/JMUB5056_0855 [celA]/JMUB5056_1299 [celA] + JMUB5056_0857 [celC] (relation type not given)

## Genes
* JMUB5056_0566: 1-phosphofructokinase [K00882; EC 2.7.1.56]
* glvC2 (JMUB5056_0752): PTS system maltose-specific transporter subunit IIBC [K02750; EC 2.7.1.208, 2.7.1.-]
* JMUB5056_0857: PTS system lactose/cellobiose-specific transporter subunit IIA [K02759; EC 2.7.1.196, 2.7.1.205]
* JMUB5056_0759: PTS system N,N'-diacetylchitobiose-specific EIIB component [K02760; EC 2.7.1.196, 2.7.1.205]
* JMUB5056_0855: PTS system lactose/cellobiose-specific transporter subunit IIB [K02760; EC 2.7.1.196, 2.7.1.205]
* JMUB5056_1299: PTS system, glucose/sucrose-specific IIB component [K02760; EC 2.7.1.196, 2.7.1.205]
* JMUB5056_0760: lichenan permease IIC component [K02761]
* JMUB5056_1300: PTS system, glucose\/sucrose-specific IIC component [K02761]
* JMUB5056_0563: PTS system fructose subfamily transporter subunit IIC [K02770; EC 2.7.1.202]
* JMUB5056_0573: PTS system galactitol-specific transporter subunit IIC [K02775]
* JMUB5056_0917: PTS system, glucose subfamily IIA component [K02777; EC 2.7.1.-]
* JMUB5056_0229: HPr family phosphocarrier protein [K02784]
* JMUB5056_0275: HPr family phosphocarrier protein [K02784]
* JMUB5056_1301: lichenan permease IIC component [K02788; EC 2.7.1.207]
* JMUB5056_1838: PTS system, mannose/fructose-specific component IIA [K02794; EC 2.7.1.191]
* JMUB5056_1837: PTS system alpha-glucoside-specific transporter subunit IIBC [K02795]
* JMUB5056_1836: PTS system mannose\/fructose\/sorbose family transporter subunit IID [K02796]
* JMUB5056_0702: PTS system N-acetylglucosamine-specific EIICBA component [K02804; EC 2.7.1.193]
* JMUB5056_1383: PTS transporter subunit IIA-like nitrogen-regulatory protein PtsN [K02806; EC 2.7.1.-]
* JMUB5056_1303: PTS system glucose/maltose/N-acetylglucosamine subfamily transporter subunit IIBC [K02810; EC 2.7.1.211]
* JMUB5056_2027: PTS system trehalose-specific EIIBC component [K02810; EC 2.7.1.211]
* JMUB5056_1979: PTS transporter subunit IIA-like nitrogen-regulatory protein PtsN [K02821; EC 2.7.1.194]
* JMUB5056_1980: PTS system mannitol/fructose-specific transporter subunit IIB [K02822; EC 2.7.1.194]
* JMUB5056_1981: PTS system mannitol\/fructose specific IIC component [K03475]
* JMUB5056_0806: phosphoenolpyruvate-protein phosphotransferase [K08483; EC 2.7.3.9]
* JMUB5056_1514: PTS system glucose/maltose/N-acetylglucosamine subfamily transporter subunit IIBC [K20118; EC 2.7.1.199]
